Methylglyoxal degradation in Sulfitobacter sabulilitoris

Class: Secondary metabolite metabolism. Proteins placed by automatic annotation (unreviewed entries).

Sub-pathway: (R)-lactate from methylglyoxal
Step 2 of 2: hydroxyacylglutathione hydrolase (EC 3.1.2.6). Genes: gloB (FDT80_07980, A0A5S3PM73)
  an S-(2-hydroxyacyl)glutathione + H2O = a 2-hydroxy carboxylate + glutathione + H(+) [RHEA:21864]
